A KEGG organism pathway
Organism: Xenorhabdus bovienii CS03 (Prokaryotes > Bacteria > Enterobacteria > Xenorhabdus)
Genes are placed on KEGG's reference pathway by orthology. The organism may not use every step.

Genes:
* gapA (XBW1_2244): Glyceraldehyde-3-phosphate dehydrogenase A [K00134; EC 1.2.1.12]

This pathway is Pathogenic Escherichia coli infection - Xenorhabdus bovienii CS03.
KEGG pathway xbv05130
Class: Human Diseases > Infectious disease: bacterial
